Organism: Anaerohalosphaera lusitana ST-NAGAB-D1, genome GCF_002007645.1 (Planctomycetota); 4 of 15 orthologous groups of one pathway present.

- NuoG, NADH dehydrogenase/NADH:ubiquinone oxidoreductase 75 kD subunit (chain G) (COG1034; EC 7.1.1.2): STSP2_RS06900 (WP_146661137.1, 590 aa)
  a ubiquinone + NADH + 5 H(+)(in) = a ubiquinol + NAD(+) + 4 H(+)(out)
- NuoI, Formate hydrogenlyase subunit 6/NADH:ubiquinone oxidoreductase 23 kD subunit (chain I) (COG1143; EC 7.1.1.2): STSP2_RS06895 (WP_146661135.1, 597 aa)
  a ubiquinone + NADH + 5 H(+)(in) = a ubiquinol + NAD(+) + 4 H(+)(out)
- NuoF, NADH:ubiquinone oxidoreductase, NADH-binding 51 kD subunit (chain F) (COG1894; EC 7.1.1.2): STSP2_RS06895 (WP_146661135.1, 597 aa)
  a ubiquinone + NADH + 5 H(+)(in) = a ubiquinol + NAD(+) + 4 H(+)(out)
- NuoE, NADH:ubiquinone oxidoreductase 24 kD subunit (chain E) (COG1905; EC 7.1.1.2): STSP2_RS06905 (WP_146661139.1, 167 aa), STSP2_RS10340 (WP_205847866.1, 94 aa), STSP2_RS10355 (WP_146662414.1, 84 aa)
  a ubiquinone + NADH + 5 H(+)(in) = a ubiquinol + NAD(+) + 4 H(+)(out)
Not found in this genome: NuoB (COG0377), NuoD (COG0649), NuoK (COG0713), NuoA (COG0838), NuoJ (COG0839), NuoC (COG0852), NuoH (COG1005), NuoN (COG1007), NuoM (COG1008), NuoL (COG1009), NDUFA12 (COG3761)

Pathway or system: NADH dehydrogenase.
